Organism: Mucor circinelloides 1006PhL. Proteins placed by automatic annotation (unreviewed entries).

Sub-pathway: prephenate from chorismate
Step 1 of 1: chorismate mutase (EC 5.4.99.5). Genes: HMPREF1544_09786 (S2JLP1)
  chorismate = prephenate [RHEA:13897]
Step 1 of 1: chorismate mutase (EC 5.4.99.5); prephenate dehydratase (EC 4.2.1.51). Genes: HMPREF1544_03015 (S2JIN8)
  chorismate = prephenate [RHEA:13897]
  prephenate + H(+) = 3-phenylpyruvate + CO2 + H2O [RHEA:21648]

Pathway: prephenate biosynthesis (metabolic intermediate biosynthesis) in Mucor circinelloides 1006PhL.
